Organism: Hordeum vulgare
Source: MapMan bin assignment (PLAZA 5.0)

Complex (15):
Horvu_MOREX_4H01G046200, Horvu_MOREX_3H01G259000, Horvu_MOREX_1H01G395800, Horvu_MOREX_7H01G091000, Horvu_MOREX_1H01G264000, Horvu_MOREX_6H01G243600, Horvu_MOREX_1H01G462000, Horvu_MOREX_3H01G539500, Horvu_MOREX_2H01G609000, Horvu_MOREX_3H01G683000, Horvu_MOREX_3H01G534700, Horvu_MOREX_4H01G532600, Horvu_MOREX_4H01G367300, Horvu_MOREX_5H01G287200, Horvu_MOREX_3H01G257900

MapMan bin: Vesicle trafficking > Golgi-ER retrograde trafficking > Coat protein I (COPI) coatomer machinery
Identifier: 22.2.1
Parent bin: Vesicle trafficking > Golgi-ER retrograde trafficking
Child terms with annotated genes: Vesicle trafficking > Golgi-ER retrograde trafficking > Coat protein I (COPI) coatomer machinery > coat protein complex (15)
